# Mycolic acid biosynthesis - Thermanaerovibrio acidaminovorans
KEGG pathway tai00074
Organism: Thermanaerovibrio acidaminovorans (Prokaryotes > Bacteria > Synergistota > Thermanaerovibrio)
Genes are placed on KEGG's reference pathway by orthology. The organism may not use every step.
Class: Metabolism > Lipid metabolism

Reactions:
  Malonyl-CoA + Acyl-carrier protein => Malonyl-[acyl-carrier protein]. Malonyl-CoA + Acyl-carrier protein <=> CoA + Malonyl-[acyl-carrier protein] (R01626, EC 2.3.1.39). Catalysed by [acyl-carrier-protein] S-malonyltransferase: Taci_1098.
  Apo-[acyl-carrier protein] => Acyl-carrier protein. CoA + Apo-[acyl-carrier protein] <=> Adenosine 3',5'-bisphosphate + Acyl-carrier protein (R01625, EC 2.7.8.7). Catalysed by holo-[acyl-carrier protein] synthase: Taci_0977.

Other genes on the map:
  Taci_1096: acyl carrier protein [K02078]
